# Galactose metabolism - Candidatus Westeberhardia cardiocondylae
KEGG pathway wca00052
Organism: Candidatus Westeberhardia cardiocondylae (Prokaryotes > Bacteria > Enterobacteria > Westeberhardia)
Genes are placed on KEGG's reference pathway by orthology. The organism may not use every step.
Only part of this genome's gene assignments is listed here.
Class: Metabolism > Carbohydrate metabolism

## Reactions
- D-Tagatose 6-phosphate <=> D-Tagatose 1,6-bisphosphate. D-Tagatose 6-phosphate + ATP <=> D-Tagatose 1,6-bisphosphate + ADP (R03236, EC 2.7.1.11). Catalysed by 6-phosphofructokinase 1: pfkA (WEOB_146).
- D-Tagatose 6-phosphate <=> D-Tagatose 1,6-bisphosphate. CTP + D-Tagatose 6-phosphate <=> CDP + D-Tagatose 1,6-bisphosphate (R03237, EC 2.7.1.11). Catalysed by 6-phosphofructokinase 1: pfkA.
- D-Tagatose 6-phosphate <=> D-Tagatose 1,6-bisphosphate. UTP + D-Tagatose 6-phosphate <=> UDP + D-Tagatose 1,6-bisphosphate (R03238, EC 2.7.1.11). Catalysed by 6-phosphofructokinase 1: pfkA.
- D-Tagatose 6-phosphate <=> D-Tagatose 1,6-bisphosphate. ITP + D-Tagatose 6-phosphate <=> IDP + D-Tagatose 1,6-bisphosphate (R03239, EC 2.7.1.11). Catalysed by 6-phosphofructokinase 1: pfkA.
- alpha-D-Glucose <=> alpha-D-Glucose 6-phosphate. ATP + alpha-D-Glucose <=> ADP + alpha-D-Glucose 6-phosphate (R01786, EC 2.7.1.2). Catalysed by glucokinase: glk (WEOB_018).
